Lysine metabolism in Mycobacterium flavescens M6
Subsystem of EMBL GEMs Mycobacterium flavescens M6, a genome-scale metabolic model of Mycobacterium flavescens M6. It holds 6 reactions and 6 genes.
The model file names no subsystems; reactions are grouped by the subsystem or pathway that their identifiers have in BiGG, VMH, KEGG or MetaCyc, so a group may be only a fragment of its pathway.

1. Lysine oxygenase, EC 1.13.12.2
   L-Lysine + O2 → CO2 + H+ + H2O + 5-Aminopentanamide  (cytosol)
   Genes: WP_069415842.1

2. APENTAMAH, EC 3.5.1.30
   H2O + 5-Aminopentanamide → 5-Aminopentanoate + Ammonia  (cytosol)

3. 5-aminopentanoate:2-oxoglutarate aminotransferase, EC 2.6.1.48
   2-Oxoglutarate + 5-Aminopentanoate ⇌ L-Glutamate + 5-Oxopentanoate  (cytosol)
   Genes: WP_069416648.1

4. Glutarate-semialdehyde:NAD+ oxidoreductase, EC 1.2.1.20
   H2O + Nicotinamide adenine dinucleotide + 5-Oxopentanoate → 2 H+ + Nicotinamide adenine dinucleotide - reduced + Glutarate  (cytosol)
   Genes: WP_006243848.1 or WP_069416647.1

5. Glutaryl-CoA synthetase, EC 6.2.1.6
   ATP + Coenzyme A + Glutarate → ADP + Phosphate + Glutaryl-CoA  (cytosol)

6. Glutaryl-CoA dehydrogenase (citosol), EC 1.3.99.7
   Flavin adenine dinucleotide oxidized + H+ + Glutaryl-CoA → Crotonoyl-CoA + CO2 + Flavin adenine dinucleotide reduced  (cytosol)
   Genes: WP_069414018.1 or WP_069416068.1

Genes: WP_069416648.1, WP_069414018.1, WP_069416068.1, WP_069415842.1, WP_006243848.1, WP_069416647.1